A KEGG organism pathway
Organism: Antennarius striatus (striated frogfish) (Eukaryotes > Animals > Fishes > other Teleostei)
The steps and any description are KEGG's general ones. This genome's genes are matched to them by orthology.

Reaction sequence 1
1. trans,trans-Farnesyl diphosphate => Presqualene diphosphate. 2 trans,trans-Farnesyl diphosphate <=> Diphosphate + Presqualene diphosphate (R00702, EC 2.5.1.21). Catalysed by farnesyl-diphosphate farnesyltransferase: fdft1 (137613572).
2. Presqualene diphosphate => Squalene. Presqualene diphosphate + NADPH + H+ <=> Diphosphate + Squalene + NADP+ (R02872, EC 2.5.1.21). Catalysed by farnesyl-diphosphate farnesyltransferase: fdft1.
3. Squalene => (S)-2,3-Epoxysqualene. Squalene + Oxygen + [Reduced NADPH---hemoprotein reductase] <=> (S)-2,3-Epoxysqualene + [Oxidized NADPH---hemoprotein reductase] + H2O (R02874, EC 1.14.14.17). Catalysed by squalene monooxygenase: sqlea (137601696).
4. (S)-2,3-Epoxysqualene <=> Lanosterol (R03199, EC 5.4.99.7). Catalysed by lanosterol synthase: lss (137605367).
5. Lanosterol => 4,4-Dimethyl-5alpha-cholesta-8,14,24-trien-3beta-ol. Lanosterol + 3 [Reduced NADPH---hemoprotein reductase] + 3 Oxygen <=> 4,4-Dimethyl-5alpha-cholesta-8,14,24-trien-3beta-ol + Formate + 3 [Oxidized NADPH---hemoprotein reductase] + 4 H2O (R05640, EC 1.14.14.154). Catalysed by sterol 14alpha-demethylase: cyp51a1 (137607475).
6. 4,4-Dimethyl-5alpha-cholesta-8,14,24-trien-3beta-ol => 14-Demethyllanosterol. 14-Demethyllanosterol + NADP+ <=> 4,4-Dimethyl-5alpha-cholesta-8,14,24-trien-3beta-ol + NADPH + H+ (R05639, EC 1.3.1.70). Catalysed by Delta14-sterol reductase: tm7sf2 (137606375); Delta14-sterol reductase (lamin-B receptor): lbr (137613177).
7. 14-Demethyllanosterol => 4alpha-Methylzymosterol-4-carboxylate. 14-Demethyllanosterol + 6 Ferrocytochrome b5 + 3 Oxygen + 6 H+ <=> 4alpha-Methylzymosterol-4-carboxylate + 6 Ferricytochrome b5 + 4 H2O (R07509, EC 1.14.18.9). Catalysed by methylsterol monooxygenase: msmo1 (137600483).
8. 4alpha-Methylzymosterol-4-carboxylate => 3-Keto-4-methylzymosterol. 4alpha-Methylzymosterol-4-carboxylate + NADP+ <=> 3-Keto-4-methylzymosterol + NADPH + H+ + CO2 (R07494, EC 1.1.1.170). Catalysed by sterol-4alpha-carboxylate 3-dehydrogenase (decarboxylating): nsdhl (137602829).
9. 3-Keto-4-methylzymosterol => 4alpha-Methylzymosterol. 3-Keto-4-methylzymosterol + NADPH + H+ <=> 4alpha-Methylzymosterol + NADP+ (R07495, EC 1.1.1.270). Catalysed by 17beta-estradiol 17-dehydrogenase / 3beta-hydroxysteroid 3-dehydrogenase: hsd17b7 (137599151), 137612064.
10. 4alpha-Methylzymosterol => 4alpha-Carboxy-5alpha-cholesta-8,24-dien-3beta-ol. 4alpha-Methylzymosterol + 6 Ferrocytochrome b5 + 3 Oxygen + 6 H+ <=> 4alpha-Carboxy-5alpha-cholesta-8,24-dien-3beta-ol + 6 Ferricytochrome b5 + 4 H2O (R12403, EC 1.14.18.9). Catalysed by methylsterol monooxygenase: msmo1.
11. 4alpha-Carboxy-5alpha-cholesta-8,24-dien-3beta-ol => Zymosterone. 4alpha-Carboxy-5alpha-cholesta-8,24-dien-3beta-ol + NADP+ <=> Zymosterone + NADPH + H+ + CO2 (R12404, EC 1.1.1.170). Catalysed by sterol-4alpha-carboxylate 3-dehydrogenase (decarboxylating): nsdhl.
12. Zymosterone => Zymosterol. Zymosterone + NADPH + H+ <=> Zymosterol + NADP+ (R12405, EC 1.1.1.270). Catalysed by 17beta-estradiol 17-dehydrogenase / 3beta-hydroxysteroid 3-dehydrogenase: hsd17b7, 137612064.
13. Zymosterol <=> 5alpha-Cholest-8-en-3beta-ol. Zymosterol + NADPH + H+ <=> 5alpha-Cholest-8-en-3beta-ol + NADP+ (R07498, EC 1.3.1.72). Catalysed by Delta24-sterol reductase: dhcr24 (137599144).
14. 5alpha-Cholest-8-en-3beta-ol => Lathosterol. Lathosterol <=> 5alpha-Cholest-8-en-3beta-ol (R03353, EC 5.3.3.5). Catalysed by cholestenol Delta-isomerase: ebp (137602276).
15. Lathosterol => 7-Dehydrocholesterol. Lathosterol + 2 Ferrocytochrome b5 + Oxygen + 2 H+ <=> 7-Dehydrocholesterol + 2 Ferricytochrome b5 + 2 H2O (R07215, EC 1.14.19.20). Catalysed by Delta7-sterol 5-desaturase: 137594375, 137606763.
16. 7-Dehydrocholesterol => Cholesterol. Cholesterol + NAD+ <=> 7-Dehydrocholesterol + NADH + H+ (R01451, EC 1.3.1.21). Catalysed by 7-dehydrocholesterol reductase: dhcr7 (137599775). Alternatively: Cholesterol + NADP+ <=> 7-Dehydrocholesterol + NADPH + H+ (R01456, EC 1.3.1.21). Catalysed by 7-dehydrocholesterol reductase: dhcr7.

Reaction sequence 2
1. 7-Dehydrocholesterol => Vitamin D3. 7-Dehydrocholesterol + hn <=> Vitamin D3 (R03311). Non-enzymatic.
2. Vitamin D3 => Calcidiol. Calcidiol + [Oxidized NADPH---hemoprotein reductase] + H2O <=> Vitamin D3 + [Reduced NADPH---hemoprotein reductase] + Oxygen (R03611, EC 1.14.14.24). Catalysed by vitamin D 25-hydroxylase: cyp2r1 (137600128).
3. Calcidiol => Calcitriol. Calcidiol + 2 Reduced adrenal ferredoxin + 2 H+ + Oxygen <=> Calcitriol + Oxidized adrenal ferredoxin + H2O (R03610, EC 1.14.15.18). Catalysed by calcidiol 1-monooxygenase (25-hydroxyvitamin D3 1alpha-hydroxylase): cyp27b1 (137595501).

Further reactions
* Obtusifoliol => 4alpha-Methyl-5alpha-ergosta-8,14,24(28)-trien-3beta-ol. Obtusifoliol + 3 [Reduced NADPH---hemoprotein reductase] + 3 Oxygen <=> 4alpha-Methyl-5alpha-ergosta-8,14,24(28)-trien-3beta-ol + Formate + 3 [Oxidized NADPH---hemoprotein reductase] + 4 H2O (R05731, EC 1.14.14.154). Catalysed by sterol 14alpha-demethylase: cyp51a1.
* 4alpha-Methyl-5alpha-ergosta-8,14,24(28)-trien-3beta-ol => 4alpha-Methylfecosterol. 4alpha-Methyl-5alpha-ergosta-8,14,24(28)-trien-3beta-ol + NADPH + H+ <=> 4alpha-Methylfecosterol + NADP+ (R07483, EC 1.3.1.70). Catalysed by Delta14-sterol reductase: tm7sf2.
* 4alpha-Methylfecosterol <=> 24-Methylenelophenol (R07484, EC 5.3.3.5). Catalysed by cholestenol Delta-isomerase: ebp.
* Delta7-Avenasterol => 5-Dehydroavenasterol. Delta7-Avenasterol + 2 Ferrocytochrome b5 + Oxygen + 2 H+ <=> 5-Dehydroavenasterol + 2 Ferricytochrome b5 + 2 H2O (R07486, EC 1.14.19.20). Catalysed by Delta7-sterol 5-desaturase: 137594375, 137606763.
* 5-Dehydroavenasterol <=> Isofucosterol (R07487, EC 1.3.1.21). Catalysed by 7-dehydrocholesterol reductase: dhcr7.
* Isofucosterol => beta-Sitosterol. Isofucosterol + NADPH + H+ <=> beta-Sitosterol + NADP+ (R07488, EC 1.3.1.-). Catalysed by Delta24-sterol reductase: dhcr24.
* Episterol => 5-Dehydroepisterol. Episterol + 2 Ferrocytochrome b5 + Oxygen + 2 H+ <=> 5-Dehydroepisterol + 2 Ferricytochrome b5 + 2 H2O (R07491, EC 1.14.19.20). Catalysed by Delta7-sterol 5-desaturase: 137594375, 137606763.
* 5-Dehydroepisterol <=> 24-Methylenecholesterol (R07492, EC 1.3.1.21). Catalysed by 7-dehydrocholesterol reductase: dhcr7.
* 24-Methylenecholesterol => Campesterol. 24-Methylenecholesterol + NADPH + H+ <=> Campesterol + NADP+ (R07493, EC 1.3.1.-). Catalysed by Delta24-sterol reductase: dhcr24.
* Episterol => 5,7,24(28)-Ergostatrienol. Episterol + 2 Ferrocytochrome b5 + Oxygen + 2 H+ <=> 5,7,24(28)-Ergostatrienol + 2 Ferricytochrome b5 + 2 H2O (R07505). Catalysed by Delta7-sterol 5-desaturase: 137594375, 137606763.
* 24-Methylenecholesterol => 24-epi-Campesterol. 24-Methylenecholesterol + NADPH + H+ <=> 24-epi-Campesterol + NADP+ (R11096, EC 1.3.1.-). Catalysed by Delta24-sterol reductase: dhcr24.
* Lanosterol <=> 24,25-Dihydrolanosterol. Lanosterol + NADPH + H+ <=> 24,25-Dihydrolanosterol + NADP+ (R03689, EC 1.3.1.72). Catalysed by Delta24-sterol reductase: dhcr24.
* Lanosterol => 4,4-Dimethyl-5alpha-cholesta-8,14,24-trien-3beta-ol. Lanosterol + 6 Reduced ferredoxin + 6 H+ + 3 Oxygen <=> 4,4-Dimethyl-5alpha-cholesta-8,14,24-trien-3beta-ol + Formate + 6 Oxidized ferredoxin + 4 H2O (R12323, EC 1.14.15.36). Catalysed by sterol 14alpha-demethylase: cyp51a1.
* 14-Demethyllanosterol <=> 4,4-Dimethyl-5alpha-cholesta-8-en-3beta-ol. 14-Demethyllanosterol + NADPH + H+ <=> 4,4-Dimethyl-5alpha-cholesta-8-en-3beta-ol + NADP+ (R07499, EC 1.3.1.72). Catalysed by Delta24-sterol reductase: dhcr24.
* Zymosterol <=> 5alpha-Cholesta-7,24-dien-3beta-ol (R04804, EC 5.3.3.5). Catalysed by cholestenol Delta-isomerase: ebp.
* 7-Dehydrodesmosterol <=> 7-Dehydrocholesterol. 7-Dehydrodesmosterol + NADPH + H+ <=> 7-Dehydrocholesterol + NADP+ (R07507, EC 1.3.1.72). Catalysed by Delta24-sterol reductase: dhcr24.
* Lathosterol <=> 5alpha-Cholesta-7,24-dien-3beta-ol. Lathosterol + NADP+ <=> 5alpha-Cholesta-7,24-dien-3beta-ol + NADPH + H+ (R05703, EC 1.3.1.72). Catalysed by Delta24-sterol reductase: dhcr24.
* Cholesterol <=> Desmosterol. Cholesterol + NADP+ <=> Desmosterol + H+ + NADPH (R01457, EC 1.3.1.72). Catalysed by Delta24-sterol reductase: dhcr24.
* Cholesterol <=> Cholesterol ester. Acyl-CoA + Cholesterol <=> CoA + Cholesterol ester (R01461, EC 2.3.1.26). Catalysed by sterol O-acyltransferase: soat2 (137595540), soat1 (137598460).
* Cholesterol ester => Cholesterol. Cholesterol ester + H2O <=> Cholesterol + Fatty acid (R01462, EC 3.1.1.13). Catalysed by lysosomal acid lipase/cholesteryl ester hydrolase: lipf (137588955); bile salt-stimulated lipase: 137592757, 137608472, 137608830.
* Calcidiol => Secalciferol. Calcidiol + 2 Reduced adrenal ferredoxin + 2 H+ + Oxygen <=> Secalciferol + 2 Oxidized adrenal ferredoxin + H2O (R09516, EC 1.14.15.16). Catalysed by vitamin D3 24-hydroxylase: cyp24a1 (137595565).
* Calcitriol => Calcitetrol. Calcitriol + 2 Reduced adrenal ferredoxin + 2 H+ + Oxygen <=> Calcitetrol + 2 Oxidized adrenal ferredoxin + H2O (R09515, EC 1.14.15.16). Catalysed by vitamin D3 24-hydroxylase: cyp24a1.

This pathway is Steroid biosynthesis - Antennarius striatus (striated frogfish).
KEGG pathway astr00100
Class: Metabolism > Lipid metabolism

Modules complete in this genome
* Cholecalciferol biosynthesis (M00103)
* Cholesterol biosynthesis, FPP => cholesterol (M00101)
